Glycosphingolipid biosynthesis - ganglio series - Gekko japonicus (Schlegel's Japanese gecko)
KEGG pathway gja00604
Organism: Gekko japonicus (Schlegel's Japanese gecko) (Eukaryotes > Animals > Reptiles > Squamata)
The steps and any description are KEGG's general ones. This genome's genes are matched to them by orthology.
Class: Metabolism > Glycan biosynthesis and metabolism

## Glycosphingolipid biosynthesis, ganglio series, LacCer => GT3 (module M00069, complete in this genome)
Step 1: Lactosylceramide => GM3. CMP-N-acetylneuraminate + Lactosylceramide <=> CMP + GM3 (R05937, EC 2.4.3.9). Catalysed by lactosylceramide alpha-2,3-sialyltransferase (sialyltransferase 9): ST3GAL5 (107116130).
Step 2: GM3 => GD3. CMP-N-acetylneuraminate + GM3 <=> CMP + GD3 (R05940, EC 2.4.3.8). Catalysed by alpha-N-acetylneuraminate alpha-2,8-sialyltransferase (sialyltransferase 8A): 107105667.
Step 3: GD3 => GT3. CMP-N-acetylneuraminate + GD3 <=> CMP + GT3 (R05947, EC 2.4.3.8). Catalysed by alpha-N-acetyl-neuraminate alpha-2,8-sialyltransferase (sialyltransferase 8E): ST8SIA5 (107112924); alpha-N-acetylneuraminate alpha-2,8-sialyltransferase (sialyltransferase 8A): 107105667.

## Further reactions
Lactosylceramide => GA2. UDP-N-acetyl-D-galactosamine + Lactosylceramide <=> UDP + GA2 (R05938, EC 2.4.1.92). Catalysed by (N-Acetylneuraminyl)-galactosylglucosylceramide N-acetylgalactosaminyltransferase: B4GALNT1 (107120713).
GA2 => Asialo-GM1. UDP-D-galactose + GA2 <=> UDP + Asialo-GM1 (R05956, EC 2.4.1.62). Catalysed by ganglioside galactosyltransferase: B3GALT4 (107115678).
Asialo-GM1 => GM1b. CMP-N-acetylneuraminate + Asialo-GM1 <=> CMP + GM1b (R05957, EC 2.4.3.2). Catalysed by beta-galactoside alpha-2,3-sialyltransferase (sialyltransferase 4A): ST3GAL1 (107126269); beta-galactoside alpha-2,3-sialyltransferase (sialyltransferase 4B): ST3GAL2 (107117659).
GM1b => GD1c. CMP-N-acetylneuraminate + GM1b <=> CMP + GD1c (R05958). Catalysed by alpha-N-acetyl-neuraminate alpha-2,8-sialyltransferase (sialyltransferase 8E): ST8SIA5.
GM1b => GD1a. CMP-N-acetylneuraminate + GM1b <=> CMP + GD1a (R05959, EC 2.4.3.7). Catalysed by N-acetylgalactosaminide alpha-2,6-sialyltransferase (sialyltransferase 7C): ST6GALNAC3 (107113018); N-acetylgalactosaminide alpha-2,6-sialyltransferase (sialyltransferase 7D): ST6GALNAC4 (107105744); N-acetylgalactosaminide alpha-2,6-sialyltransferase (sialyltransferase 7E): ST6GALNAC5 (107113032); N-acetylgalactosaminide alpha-2,6-sialyltransferase (sialyltransferase 7F): ST6GALNAC6 (107105778).
GM3 => GM2. UDP-N-acetyl-D-galactosamine + GM3 <=> UDP + GM2 (R05939, EC 2.4.1.92). Catalysed by (N-Acetylneuraminyl)-galactosylglucosylceramide N-acetylgalactosaminyltransferase: B4GALNT1.
GM2 => GM1. UDP-D-galactose + GM2 <=> UDP + GM1 (R05941, EC 2.4.1.62). Catalysed by ganglioside galactosyltransferase: B3GALT4.
GM1 => GD1a. CMP-N-acetylneuraminate + GM1 <=> CMP + GD1a (R05942, EC 2.4.3.2). Catalysed by beta-galactoside alpha-2,3-sialyltransferase (sialyltransferase 4A): ST3GAL1; beta-galactoside alpha-2,3-sialyltransferase (sialyltransferase 4B): ST3GAL2.
GD1a => GT1a. CMP-N-acetylneuraminate + GD1a <=> CMP + GT1a (R05943, EC 2.4.3.-). Catalysed by alpha-N-acetyl-neuraminate alpha-2,8-sialyltransferase (sialyltransferase 8E): ST8SIA5.
GD1a => GT1aalpha. CMP-N-acetylneuraminate + GD1a <=> CMP + GT1aalpha (R05945). Catalysed by N-acetylgalactosaminide alpha-2,6-sialyltransferase (sialyltransferase 7F): ST6GALNAC6.
GM1 => GM2. GM1 + H2O <=> GM2 + D-Galactose (R06010, EC 3.2.1.23). Catalysed by beta-galactosidase: GLB1 (107124019).
GM2 => GM3. GM2 + H2O <=> GM3 + N-Acetyl-D-galactosamine (R06004, EC 3.2.1.52). Catalysed by hexosaminidase: HEXB (107118079), HEXA (107124051).
GD3 => GD2. UDP-N-acetyl-D-galactosamine + GD3 <=> UDP + GD2 (R05946, EC 2.4.1.92). Catalysed by (N-Acetylneuraminyl)-galactosylglucosylceramide N-acetylgalactosaminyltransferase: B4GALNT1.
GD2 => GD1b. UDP-D-galactose + GD2 <=> UDP + GD1b (R05948, EC 2.4.1.62). Catalysed by ganglioside galactosyltransferase: B3GALT4.
GD1b => GT1b. CMP-N-acetylneuraminate + GD1b <=> CMP + GT1b (R05949, EC 2.4.3.2). Catalysed by beta-galactoside alpha-2,3-sialyltransferase (sialyltransferase 4A): ST3GAL1; beta-galactoside alpha-2,3-sialyltransferase (sialyltransferase 4B): ST3GAL2.
GT1b => GQ1b. CMP-N-acetylneuraminate + GT1b <=> CMP + GQ1b (R05950, EC 2.4.99.-). Catalysed by alpha-N-acetyl-neuraminate alpha-2,8-sialyltransferase (sialyltransferase 8E): ST8SIA5.
GT1b => GQ1balpha. CMP-N-acetylneuraminate + GT1b <=> CMP + GQ1balpha (R05951). Catalysed by N-acetylgalactosaminide alpha-2,6-sialyltransferase (sialyltransferase 7F): ST6GALNAC6.
GT3 => GT2. UDP-N-acetyl-D-galactosamine + GT3 <=> UDP + GT2 (R05952, EC 2.4.1.92). Catalysed by (N-Acetylneuraminyl)-galactosylglucosylceramide N-acetylgalactosaminyltransferase: B4GALNT1.
GT2 => GT1c. UDP-D-galactose + GT2 <=> UDP + GT1c (R05953, EC 2.4.1.62). Catalysed by ganglioside galactosyltransferase: B3GALT4.

## Other genes on the map
SLC33A1 (107122444): solute carrier family 33 member 1 [K03372; EC 2.3.1.-]

## Modules complete in this genome
Glycosphingolipid biosynthesis, ganglio series, LacCer => GT3 (M00069)
